Disease: hereditary angioedema 5
Species: Mus musculus
Database: Rat Genome Database disease ontology annotations
Description: A hereditary angioedema that is characterized by localized and self-limiting edema of the subcutaneous or submucosal tissue due to an episodic increase in vascular permeability and that has material basis in heterozygous mutation in the ANGPT1 gene on chromosome 8q23.1.
Identifier: DOID:0061391
Synonyms: ANGPT1-related condition; HAE5
Parent terms: is a hereditary angioedema
Evidence codes: ISO sequence orthology

Genes annotated directly (1):
- Angpt1 (angiopoietin 1): ISO from OMIM; ISO from ClinVar PMID:25741868
